Fatty acid biosynthesis in Ramphastos sulfuratus

Class: Lipid metabolism. Proteins placed by automatic annotation (unreviewed entries).

Member: 3-hydroxyacyl-[acyl-carrier-protein] dehydratase (EC 4.2.1.59); 3-oxoacyl-[acyl-carrier-protein] reductase (EC 1.1.1.100); beta-ketoacyl-[acyl-carrier-protein] synthase I (EC 2.3.1.41); [acyl-carrier-protein] S-malonyltransferase (EC 2.3.1.39); enoyl-[acyl-carrier-protein] reductase (NADPH, Re-specific) (EC 1.3.1.39); enoyl-[acyl-carrier-protein] reductase (EC 1.3.1.104); oleoyl-[acyl-carrier-protein] hydrolase (EC 3.1.2.14); [acyl-carrier-protein] S-acetyltransferase (EC 2.3.1.38). Genes: Fasn (RAMSUL_R14310, A0A852BTS1)
  a (3R)-hydroxyacyl-[ACP] = a (2E)-enoyl-[ACP] + H2O [RHEA:13097]
  (3R)-hydroxydecanoyl-[ACP] = (2E)-decenoyl-[ACP] + H2O [RHEA:41860]
  a (3R)-hydroxyacyl-[ACP] + NADP(+) = a 3-oxoacyl-[ACP] + NADPH + H(+) [RHEA:17397]
  a fatty acyl-[ACP] + malonyl-[ACP] + H(+) = a 3-oxoacyl-[ACP] + holo-[ACP] + CO2 [RHEA:22836]
  holo-[ACP] + malonyl-CoA = malonyl-[ACP] + CoA [RHEA:41792]
  dodecanoyl-[ACP] + malonyl-[ACP] + H(+) = 3-oxotetradecanoyl-[ACP] + holo-[ACP] + CO2 [RHEA:41884]
  tetradecanoyl-[ACP] + malonyl-[ACP] + H(+) = 3-oxohexadecanoyl-[ACP] + holo-[ACP] + CO2 [RHEA:41900]
  decanoyl-[ACP] + malonyl-[ACP] + H(+) = 3-oxododecanoyl-[ACP] + holo-[ACP] + CO2 [RHEA:41868]
  hexanoyl-[ACP] + malonyl-[ACP] + H(+) = 3-oxooctanoyl-[ACP] + holo-[ACP] + CO2 [RHEA:41836]
  octanoyl-[ACP] + malonyl-[ACP] + H(+) = 3-oxodecanoyl-[ACP] + holo-[ACP] + CO2 [RHEA:41852]
  butanoyl-[ACP] + malonyl-[ACP] + H(+) = 3-oxohexanoyl-[ACP] + holo-[ACP] + CO2 [RHEA:41820]
  a 2,3-saturated acyl-[ACP] + NADP(+) = a (2E)-enoyl-[ACP] + NADPH + H(+) [RHEA:22564]
  (3R)-hydroxyhexadecanoyl-[ACP] = (2E)-hexadecenoyl-[ACP] + H2O [RHEA:41908]
  3-oxohexanoyl-[ACP] + NADPH + H(+) = (3R)-hydroxyhexanoyl-[ACP] + NADP(+) [RHEA:41824]
  hexadecanoyl-[ACP] + malonyl-[ACP] + H(+) = 3-oxooctadecanoyl-[ACP] + holo-[ACP] + CO2 [RHEA:41916]
  3-oxooctanoyl-[ACP] + NADPH + H(+) = (3R)-hydroxyoctanoyl-[ACP] + NADP(+) [RHEA:41840]
  3-oxohexadecanoyl-[ACP] + NADPH + H(+) = (3R)-hydroxyhexadecanoyl-[ACP] + NADP(+) [RHEA:41904]
  (3R)-hydroxytetradecanoyl-[ACP] = (2E)-tetradecenoyl-[ACP] + H2O [RHEA:41892]
  (3R)-hydroxyhexanoyl-[ACP] = (2E)-hexenoyl-[ACP] + H2O [RHEA:41828]
  3-oxodecanoyl-[ACP] + NADPH + H(+) = (3R)-hydroxydecanoyl-[ACP] + NADP(+) [RHEA:41856]
  (3R)-hydroxybutanoyl-[ACP] = (2E)-butenoyl-[ACP] + H2O [RHEA:41808]
  (3R)-hydroxydodecanoyl-[ACP] = (2E)-dodecenoyl-[ACP] + H2O [RHEA:41876]
  (2E)-butenoyl-[ACP] + NADPH + H(+) = butanoyl-[ACP] + NADP(+) [RHEA:41812]
  3-oxobutanoyl-[ACP] + NADPH + H(+) = (3R)-hydroxybutanoyl-[ACP] + NADP(+) [RHEA:41804]
  (3R)-hydroxyoctanoyl-[ACP] = (2E)-octenoyl-[ACP] + H2O [RHEA:41844]
  tetradecanoyl-[ACP] + H2O = tetradecanoate + holo-[ACP] + H(+) [RHEA:30123]
  holo-[ACP] + acetyl-CoA = acetyl-[ACP] + CoA [RHEA:41788]
  3-oxododecanoyl-[ACP] + NADPH + H(+) = (3R)-hydroxydodecanoyl-[ACP] + NADP(+) [RHEA:41872]
  acetyl-[ACP] + malonyl-[ACP] + H(+) = 3-oxobutanoyl-[ACP] + holo-[ACP] + CO2 [RHEA:41800]
  3-oxotetradecanoyl-[ACP] + NADPH + H(+) = (3R)-hydroxytetradecanoyl-[ACP] + NADP(+) [RHEA:41888]
  (2E)-hexenoyl-[ACP] + NADPH + H(+) = hexanoyl-[ACP] + NADP(+) [RHEA:41832]
  (2E)-hexadecenoyl-[ACP] + NADPH + H(+) = hexadecanoyl-[ACP] + NADP(+) [RHEA:41912]
  3-oxooctadecanoyl-[ACP] + NADPH + H(+) = (3R)-hydroxyoctadecanoyl-[ACP] + NADP(+) [RHEA:41920]
  (2E)-octenoyl-[ACP] + NADPH + H(+) = octanoyl-[ACP] + NADP(+) [RHEA:41848]
  (3R)-hydroxyoctadecanoyl-[ACP] = (2E)-octadecenoyl-[ACP] + H2O [RHEA:41924]
  (2E)-octadecenoyl-[ACP] + NADPH + H(+) = octadecanoyl-[ACP] + NADP(+) [RHEA:41928]
  (2E)-decenoyl-[ACP] + NADPH + H(+) = decanoyl-[ACP] + NADP(+) [RHEA:41864]
  (2E)-dodecenoyl-[ACP] + NADPH + H(+) = dodecanoyl-[ACP] + NADP(+) [RHEA:41880]
  (2E)-tetradecenoyl-[ACP] + NADPH + H(+) = tetradecanoyl-[ACP] + NADP(+) [RHEA:41896]
  hexadecanoyl-[ACP] + H2O = hexadecanoate + holo-[ACP] + H(+) [RHEA:41932]
Member: [acyl-carrier-protein] S-malonyltransferase (EC 2.3.1.39). Genes: Mcat (RAMSUL_R13550, A0A852CNP9)
  holo-[ACP] + malonyl-CoA = malonyl-[ACP] + CoA [RHEA:41792]
Member: very-long-chain (3R)-3-hydroxyacyl-CoA dehydratase (EC 4.2.1.134). Genes: Hacd3 (RAMSUL_R08734, A0A852C7F5), Hacd1 (RAMSUL_R12232, A0A852CAD1), Hacd2 (RAMSUL_R03142, A0A852CHV1), Hacd4 (RAMSUL_R13311, A0A852CSW2)
  a very-long-chain (3R)-3-hydroxyacyl-CoA = a very-long-chain (2E)-enoyl-CoA + H2O [RHEA:45812]
  (3R)-hydroxyhexadecanoyl-CoA = (2E)-hexadecenoyl-CoA + H2O [RHEA:39159]
